Organism: Bos taurus

Receptors in cell-cell communication lists:
- ITGB1 (Integrin beta-1): listed by ConnectomeDB2025; inferred from the human pair; PMID 38866293

Ligand: COL10A1
Protein name: Collagen alpha-1(X) chain